Pyridoxal phosphate biosynthesis in Gloeocapsopsis dulcis AAB1

Genome GCA_032163395.1 (Cyanobacteriota); 5 of 8 orthologous groups present.

- PdxB, 4-phosphoerythronate dehydrogenase (COG1052; EC 1.1.1.290): P0S91_08990 (WNN91190.1, 334 aa), P0S91_17600 (WNN88100.1, 349 aa), P0S91_25345 (WNN89517.1, 322 aa)
- dxs, Deoxyxylulose-5-phosphate synthase (COG1154; EC 2.2.1.7): P0S91_16025 (WNN87813.1, 635 aa)
- pdxA, 4-hydroxy-L-threonine phosphate dehydrogenase PdxA (COG1995; EC 1.1.1.262): P0S91_03050 (WNN90095.1, 355 aa)
- pdxJ, Pyridoxine 5'-phosphate synthase PdxJ (COG0854; EC 2.6.99.2): P0S91_13640 (WNN87375.1, 240 aa)
- pdxH, Pyridoxine/pyridoxamine 5'-phosphate oxidase (COG0259; EC 1.4.3.5): P0S91_08770 (WNN91147.1, 214 aa)
Not found in this genome: pdxK (COG2240), SNZ1 (COG0214), SNZ2 (COG0311)
